EMBL GEMs Loktanella atrilutea DSM 29326: Lysine biosynthesis
Organism: Loktanella atrilutea DSM 29326
3 reactions and 2 genes.
The model file names no subsystems; reactions are grouped by the subsystem or pathway that their identifiers have in BiGG, VMH, KEGG or MetaCyc, so a group may be only a fragment of its pathway.

1. L-2,3,4,5-tetrahydrodipicolinate N2-acetyltransferase (THPAT), EC 2.3.1.89
   Acetyl-CoA + H2O + 2,3,4,5-Tetrahydrodipicolinate → CoA + N-Acetyl-L-2-amino-6-oxopimelate  (cytosol)
   Genes: WP_072855874.1

2. E N-acetyl-L,L-diaminopimelate aminotransferase (ADAPAT), EC 2.6.1.-
   L-Glutamate + N-Acetyl-L-2-amino-6-oxopimelate ⇌ 2-Oxoglutarate + N6-Acetyl-LL-2,6-diaminoheptanedioate  (cytosol)
   Genes: WP_072855348.1

3. N-acetyl-L,L-diaminopimelate deacetylase (DAPDA), EC 3.5.1.47
   H2O + N6-Acetyl-LL-2,6-diaminoheptanedioate ⇌ LL-2,6-Diaminoheptanedioate + Acetate  (cytosol)